Cytoskeleton organisation > microtubular network > microtubule dynamics > cortical microtubule organisation > regulatory protein (IPGA)
Oryza sativa Japonica Group, MapMan bin assignment (MapMan store resource 541)

Identifier: 20.1.5.5.3
Parent bin: Cytoskeleton organisation > microtubular network > microtubule dynamics > cortical microtubule organisation

Genes assigned to this bin (2):
- LOC4325372 (protein INCREASED PETAL GROWTH ANISOTROPY 1)
- LOC4339678 (protein INCREASED PETAL GROWTH ANISOTROPY 1)
